Pathway: Ribosome biogenesis in eukaryotes - Corynebacterium bovis
KEGG pathway cbov03008
Organism: Corynebacterium bovis (Prokaryotes > Bacteria > Actinomycetota > Corynebacterium)
Genes are placed on KEGG's reference pathway by orthology. The organism may not use every step.
Only part of this genome's gene assignments is listed here.
Class: Genetic Information Processing > Translation

## Genes
* rnc (CBOVI_04370): Ribonuclease 3 [K03685; EC 3.1.26.3]
* orn (CBOVI_07765): oligoribonuclease [K13288; EC 3.1.-.-]
